Lipoprotein biosynthesis (N-acyl transfer) in Candidatus Nanopelagicus limnae

Class: Protein modification. Proteins placed by automatic annotation (unreviewed entries).

Member: apolipoprotein N-acyltransferase (EC 2.3.1.269). Genes: lnt (B1s21122_03345, A0A249JXZ0)
  N-terminal S-1,2-diacyl-sn-glyceryl-L-cysteinyl-[lipoprotein] + a glycerophospholipid = N-acyl-S-1,2-diacyl-sn-glyceryl-L-cysteinyl-[lipoprotein] + a 2-acyl-sn-glycero-3-phospholipid + H(+) [RHEA:48228]
